Gut microbiome atlas model msp_1677: Valine, leucine and isoleucine degradation
Organism: unclassified Clostridium (metagenomic species pangenome msp_1677)
6 reactions.
The model file names no subsystems; reactions are grouped by the subsystem or pathway that their identifiers have in BiGG, VMH, KEGG or MetaCyc, so a group may be only a fragment of its pathway.

1. L-Leucine:2-oxoglutarate aminotransferase, EC 2.6.1.42, 2.6.1.6, 2.6.1.67
   2-Oxoglutarate + L-Leucine <-> L-Glutamate + 4MOP  (cytosol)

2. L-Valine:2-oxoglutarate aminotransferase, EC 2.6.1.42, 2.6.1.6
   2-Oxoglutarate + L-Valine <-> L-Glutamate + 3-Methyl-2-oxobutanoate  (cytosol)

3. L-Isoleucine:2-oxoglutarate aminotransferase, EC 2.6.1.42
   2-Oxoglutarate + L-Isoleucine <-> L-Glutamate + 3MOP  (cytosol)

4. L-3-Amino-isobutanoate:2-oxoglutarate aminotransferase, EC 2.6.1.22
   2-Oxoglutarate + L-3-Amino-isobutyrate <-> L-Glutamate + 3-Oxo-2-methylpropanoate  (cytosol)

5. (S)-Methylmalonate semialdehyde:NAD+ oxidoreductase, EC 1.2.1.3
   H2O + NAD + 3-Oxo-2-methylpropanoate -> NADH + 2 H+ + Methylmalonate  (cytosol)

6. Propanoyl-CoA:carbon-dioxide ligase (ADP-forming), EC 6.4.1.3
   ATP + Propionyl-CoA + H2CO3 -> ADP + Phosphate + H+ + D-methylmalonyl-CoA  (cytosol)